A KEGG organism pathway
Organism: Anas platyrhynchos (mallard) (Eukaryotes > Animals > Birds > Anseriformes)
Projected from a reference pathway through KEGG orthologs, so not all of it need apply to this organism.

Interactions and regulation (reference wiring, genes placed by orthology):
- Key: -> activation, -| inhibition, => induced expression, =| repressed expression, --- binding, -+- dissociation, ..> indirect effect, -/- lost interaction, ... state change.
- the complex of EEA1 + RAB5A/RAB5B/RAB5C --- PIK3C3
- the complex of DYNC1H1 group (DYNC1H1, DYNC2H1, DYNC1I2, DYNC1I1, DYNC1LI1, DYNC1LI2) + RAB7A/RAB7B + RILP --- the complex of TUBAL3 group (TUBAL3, 101795602 [TUBA], 101797289 [TUBA], 101802038 [TUBA], 101804425 [TUBA], 101804607 [TUBA], 101805041 [TUBA], 119714717 [TUBA], 119714718 [TUBA], 119715301 [TUBA]) + TUBB1 group (TUBB1, TUBB4B, TUBB6, TUBB3, TUBB, 101802187 [TUBB], 101803244 [TUBB])
- TUBAL3 group --- TUBB1 group

Genes:
- 101789604: class II histocompatibility antigen, B-L beta chain precursor [K06752]
- TLR1-A (101789692): toll-like receptor 1 precursor [K10169]
- ATP6V1H (101789737): V-type proton ATPase subunit H isoform X1 [K02144]
- RAB5A (101789931): ras-related protein Rab-5A [K07887]
- 101790497: class I histocompatibility antigen, F10 alpha chain isoform X1 [K06751]
- ATP6V1C2 (101790910): V-type proton ATPase subunit C 2 [K02148]
- STX18 (101791167): syntaxin-18 [K08492]
- TUBB1 (101791327): tubulin beta-1 chain isoform X1 [K07375]
- 101791674: uncharacterized LOC101791674 precursor [K06856]
- TLR2 (101791786): toll-like receptor 2 precursor [K10159]
- PIK3C3 (101791899): phosphatidylinositol 3-kinase catalytic subunit type 3 isoform X1 [K00914; EC 2.7.1.137]
- SEC61G (101791910): protein transport protein Sec61 subunit gamma [K07342]
- C1R (101791982): LOW QUALITY PROTEIN: complement C1r subcomponent [K01330; EC 3.4.21.41]
- CYBB (101792171): cytochrome b-245 heavy chain [K21421; EC 1.-.-.-]
- DYNC1I2 (101792180): cytoplasmic dynein 1 intermediate chain 2 isoform X1 [K10415]
- STX12 (101792330): syntaxin-12 [K13813]
- ATP6V1D (101792552): V-type proton ATPase subunit D [K02149]
- ATP6V1G1 (101792649): V-type proton ATPase subunit G 1 [K02152]
- 101792739: actin, cytoplasmic type 5 [K05692]
- ITGB1 (101792849): integrin beta-1 isoform X1 [K05719]
- SEC61A2 (101793156): protein transport protein Sec61 subunit alpha [K10956]
- THBS1 (101793322): thrombospondin-1 [K16857]
- C3 (101793615): complement C3 [K03990]
- M6PR (101793816): cation-dependent mannose-6-phosphate receptor [K10089]
- ATP6V1E1 (101793897): V-type proton ATPase subunit E 1 [K02150]
- ATP6V1A (101794496): V-type proton ATPase catalytic subunit A [K02145; EC 7.1.2.2]
- CTSS (101794564): cathepsin S isoform X2 [K01368; EC 3.4.22.27]
- NCF4 (101794597): neutrophil cytosol factor 4 isoform X1 [K08012]
- SEC61B (101794894): protein transport protein Sec61 subunit beta [K09481]
- LAMP1 (101795078): lysosome-associated membrane glycoprotein 1 [K06528]
- TUBB4B (101795300): tubulin beta-4B chain [K07375]
- LAMP2 (101795466): lysosome-associated membrane glycoprotein 2 isoform X1 [K06528]
- 101795602: tubulin alpha-3 chain isoform X1 [K07374]
- ITGB5 (101795907): integrin beta-5 isoform X2 [K06588]
- PLA2R1 (101796323): secretory phospholipase A2 receptor [K06560]
- CD36 (101796495): LOW QUALITY PROTEIN: platelet glycoprotein 4 [K06259]
- ITGB2 (101796803): integrin beta-2 [K06464]
- TAP2 (101797091): antigen peptide transporter 2 [K05654; EC 7.4.2.14]
- 101797289: tubulin alpha-8 chain isoform X1 [K07374]
- SFTPA (101797294): pulmonary surfactant-associated protein A [K10067]
- SCARB1 (101797295): scavenger receptor class B member 1 isoform X1 [K13885]
- DYNC1LI1 (101797299): cytoplasmic dynein 1 light intermediate chain 1 [K10416]
- MBL (101797467): mannose-binding protein [K03991]
- ATP6V0A4 (101797534): V-type proton ATPase 116 kDa subunit a [K02154]
- TAP1 (101797680): LOW QUALITY PROTEIN: antigen peptide transporter 1 [K05653; EC 7.4.2.14]
- THBS2 (101797964): LOW QUALITY PROTEIN: thrombospondin-2 [K04659]
- RAB7B (101798359): ras-related protein Rab-7b [K07898]
- DYNC2H1 (101798656): cytoplasmic dynein 2 heavy chain 1 isoform X1 [K10414]
- DYNC1LI2 (101798684): cytoplasmic dynein 1 light intermediate chain 2 [K10416]
- ATP6AP1 (101798729): V-type proton ATPase subunit S1 [K03662]
- RILP (101798761): rab-interacting lysosomal protein [K13883]
- NOS1 (101798766): nitric oxide synthase, brain isoform X1 [K13240; EC 1.14.13.39]
- TCIRG1 (101798773): V-type proton ATPase 116 kDa subunit a3 [K02154]
- CD14 (101798784): toll-like receptor 2 [K04391]
- STX7 (101799031): syntaxin-7 [K08488]
- ATP6V1G3 (101799077): V-type proton ATPase subunit G 3 [K02152]
- COLEC11 (101799162): collectin-11 isoform X1 [K10066]
- HGS (101799282): hepatocyte growth factor-regulated tyrosine kinase substrate isoform X1 [K12182]
- TLR4 (101799388): toll-like receptor 4 precursor [K10160]
- ATP6V0A2 (101799483): LOW QUALITY PROTEIN: V-type proton ATPase 116 kDa subunit a2 [K02154]
- ATP6V1C1 (101799536): V-type proton ATPase subunit C 1 isoform X1 [K02148]
- ACTB (101800437): actin, cytoplasmic 1 [K05692]
- RAB7A (101800453): ras-related protein Rab-7a [K07897; EC 3.6.5.2]
- DYNC1I1 (101800609): cytoplasmic dynein 1 intermediate chain 1 isoform X5 [K10415]
- NCF2 (101800737): neutrophil cytosol factor 2 isoform X1 [K08010]
- PIKFYVE (101800759): 1-phosphatidylinositol 3-phosphate 5-kinase isoform X1 [K00921; EC 2.7.1.150]
- MRC1 (101800998): macrophage mannose receptor 1 isoform X1 [K06560]
- 101801190: macrophage mannose receptor 1 [K06560]
- COLEC12 (101801296): collectin-12 isoform X2 [K10062]
- 101801315: myeloperoxidase isoform X1 [K10789; EC 1.11.2.2]
- DYNC1H1 (101801330): LOW QUALITY PROTEIN: cytoplasmic dynein 1 heavy chain 1 [K10413]
- 101801378: macrophage mannose receptor 1 isoform X1 [K06560]
- THBS4 (101801619): thrombospondin-4 isoform X2 [K04659]
- ATP6V0C (101801736): V-type proton ATPase 16 kDa proteolipid subunit [K02155]
- RAC1 (101801980): ras-related C3 botulinum toxin substrate 1 isoform X3 [K04392]
- 101802038: tubulin alpha-5 chain [K07374]
- ATP6V0D2 (101802167): V-type proton ATPase subunit d 2 [K02146]
- 101802187: tubulin beta-1 chain [K07375]
- ITGA2 (101802508): integrin alpha-2 [K06481]
- SEC22B (101802575): vesicle-trafficking protein SEC22b [K08517]
- ATP6V0E1 (101802582): V-type proton ATPase subunit e 1 [K02153]
- ITGAV (101803022): integrin alpha-V [K06487]
- TFRC (101803068): transferrin receptor protein 1 [K06503]
- TUBB6 (101803099): tubulin beta-6 chain [K07375]
- CTSL (101803168): procathepsin L isoform X1 [K01365; EC 3.4.22.15]
- 101803217: macrophage mannose receptor 1 isoform X4 [K06560]
- 101803244: tubulin beta-2 chain [K07375]
- COMP (101803344): cartilage oligomeric matrix protein [K04659]
- ITGB3 (101803666): LOW QUALITY PROTEIN: integrin beta-3 [K06493]
- MRC2 (101803871): LOW QUALITY PROTEIN: C-type mannose receptor 2 [K06560]
- 101804125: class II histocompatibility antigen, M alpha chain [K06752]
- CANX (101804215): calnexin [K08054]
- 101804425: tubulin alpha-2 chain [K07374]
- 101804607: tubulin alpha-4 chain [K07374]
- MARCO (101804861): macrophage receptor MARCO isoform X2 [K13884]
- TUBAL3 (101804924): LOW QUALITY PROTEIN: tubulin alpha chain-like 3 [K07374]
- ATP6V0D1 (101805028): V-type proton ATPase subunit d 1 [K02146]
- 101805041: tubulin alpha-4A chain [K07374]
- 101805061: myeloperoxidase isoform X2 [K10789; EC 1.11.2.2]
- ATP6V1B2 (101805143): V-type proton ATPase subunit B, brain isoform [K02147]
- ATP6V0A1 (101805176): V-type proton ATPase 116 kDa subunit a1 isoform X1 [K02154]
- EEA1 (101805179): early endosome antigen 1 isoform X2 [K12478]
- 101805199: hepatic lectin [K06563]
- SEC61A1 (101805438): protein transport protein Sec61 subunit alpha [K10956]
- 106015064: macrophage mannose receptor 1 [K06560]
- CALR3 (106019938): calreticulin-3 [K08057]
- 110351185: toll-like receptor 2 type-1 [K10159]
- 113839605: procathepsin L-like isoform X1 [K01365; EC 3.4.22.15]
- RAB5B (113840038): ras-related protein Rab-5B [K07888]
- ATP6V0E2 (113843982): V-type proton ATPase subunit e 2 [K02153]
- TUBB3 (113844802): tubulin beta-3 chain [K07375]
- 119712955: LOW QUALITY PROTEIN: immunoglobulin gamma-1 heavy chain-like [K06856]
- ACTG1 (119713181): LOW QUALITY PROTEIN: actin, cytoplasmic 2 [K05692]
- VAMP3 (119713402): vesicle-associated membrane protein 3 [K13505]
- THBS3 (119713749): LOW QUALITY PROTEIN: thrombospondin-3 [K04659]
- RAB5C (119714085): ras-related protein Rab-5C [K07889]
- 119714717: tubulin alpha-1A chain [K07374]
- 119714718: tubulin alpha-1C chain-like [K07374]
- TUBB (119714790): tubulin beta chain [K07375]
- ATP6V1B1 (119715003): V-type proton ATPase subunit B, kidney isoform [K02147]
- 119715062: HLA class II histocompatibility antigen, DM beta chain-like [K06752]
- 119715258: LOW QUALITY PROTEIN: class I histocompatibility antigen, F10 alpha chain-like [K06751]
- 119715301: tubulin alpha-1B chain [K07374]
- 119715421: toll-like receptor 2 [K10159]
- 119716567: collectin-11-like isoform X1 [K10066]
- ATP6V0B (119717653): V-type proton ATPase 21 kDa proteolipid subunit [K03661]
- CYBA (119718137): cytochrome b-245 light chain [K08009]
- 119718656: antigen peptide transporter 2-like [K05654; EC 7.4.2.14]
- 119718657: antigen peptide transporter 1-like [K05653; EC 7.4.2.14]
- 119718678: class II histocompatibility antigen, B-L beta chain-like isoform X1 [K06752]
- 119718679: HLA class II histocompatibility antigen, DM beta chain-like isoform X1 [K06752]
- 119718708: class II histocompatibility antigen, B-L beta chain-like isoform X1 [K06752]
- 119718710: class II histocompatibility antigen, B-L beta chain-like isoform X1 [K06752]

Compounds on the reference map, across all species:
1-Phosphatidyl-1D-myo-inositol 3-phosphate

Name of this pathway: Phagosome - Anas platyrhynchos (mallard)
KEGG pathway apla04145
Class: Cellular Processes > Transport and catabolism

Phagocytosis is the process of taking in relatively large particles by a cell, and is a central mechanism in the tissue remodeling, inflammation, and defense against infectious agents. A phagosome is formed when the specific receptors on the phagocyte surface recognize ligands on the particle surface. After formation, nascent phagosomes progressively acquire digestive characteristics. This maturation of phagosomes involves regulated interaction with the other membrane organelles, including recycling endosomes, late endosomes and lysosomes. The fusion of phagosomes and lysosomes releases toxic products that kill most bacteria and degrade them into fragments. However, some bacteria have strategies to escape the bactericidal mechanisms associated with phagocytosis and survive within host phagocytes.

Related pathways:
- Lysosome; Endocytosis; Toll-like receptor signaling pathway
